Amino Acid Metabolism in Varibaculum timonense Marseille P3369
Subsystem of EMBL GEMs Varibaculum timonense Marseille P3369, a genome-scale metabolic model of Varibaculum timonense Marseille P3369. It holds 3 reactions and 2 genes.
The model file names no subsystems; reactions are grouped by the subsystem or pathway that their identifiers have in BiGG, VMH, KEGG or MetaCyc, so a group may be only a fragment of its pathway.

- L-Alanine + H2O + NAD+ -> H+ + NADH + Ammonium + Pyruvate in the cytosol. L-alanine dehydrogenase (EC 1.4.1.1), encoded by WP_080913439.1.
- Glyceraldehyde 3-phosphate + L-Glutamine + Alpha-D-Ribose 5-phosphate -> L-Glutamate + H+ + 3 H2O + Phosphate + Pyridoxal 5'-phosphate in the cytosol. Pyridoxal-5-phosphate synthase, no gene assigned.
- N2-Acetyl-L-ornithine + L-Glutamate <-> N-Acetyl-L-glutamate + Ornithine in the cytosol. Ornithine transacetylase (EC 2.3.1.35), encoded by WP_080913582.1.

Genes: WP_080913439.1, WP_080913582.1